EMBL GEMs Corynebacterium diphtheriae NCTC11397: Inorganic Ion Transport and Metabolism
Organism: Corynebacterium diphtheriae NCTC11397
23 reactions and 7 genes.
The model file names no subsystems; reactions are grouped by the subsystem or pathway that their identifiers have in BiGG, VMH, KEGG or MetaCyc, so a group may be only a fragment of its pathway.

1. Chloride transport out via proton antiport (2:1) (periplasm)
   H+ [cytosol] + 2 Chloride [periplasm] => 2 Chloride [cytosol] + H+ [periplasm]
   Genes: AT687_RS04160 [WP_014318892_1]

2. Glycosyl transferase
   Enterochelin + UDPglucose => H+ + UDP + Enterobactin monoglycosylated  (cytosol)

3. Glycosyl transferase
   UDPglucose + Enterobactin monoglycosylated => H+ + UDP + Salmochelin-S4  (cytosol)

4. Enterochelin transport (secretion periplasm)
   Enterochelin [periplasm] + H+ [periplasm] => H+ [cytosol] + Enterochelin [extracellular space]

5. Ferroxidase, EC 1.16.3.1
   4 Fe2+ + 4 H+ + O2 => 4 Fe3+ + 2 H2O  (periplasm)

6. Hydrogen sulfide oxidation
   Hydrogen sulfide + 2 O2 => 2 H+ + Sulfate  (cytosol)

7. Sodium transport out via proton antiport (cytoplasm to periplasm)
   Sodium [cytosol] + H+ [periplasm] => H+ [cytosol] + Sodium [periplasm]
   Genes: AT687_RS03505 [WP_014318823_1]

8. Ammonia reversible transport (periplasm)
   Ammonium [periplasm] <=> Ammonium [cytosol]
   Genes: AT687_RS07470 [WP_014319166_1] (can also be spontaneous)

9. NO transport (diffusion)
   Nitric oxide [periplasm] <=> Nitric oxide [cytosol]
   Genes: none (spontaneous)

10. O2 transport via diffusion (periplasm)
   O2 [periplasm] <=> O2 [cytosol]
   Genes: none (spontaneous)

11. Salmochelin S4 transport secretion periplasm
   H+ [periplasm] + Salmochelin-S4 [periplasm] => H+ [cytosol] + Salmochelin-S4 [extracellular space]

12. Cobalt (Co+2) ABC transporter (periplasm)
   ATP [cytosol] + Co2+ [cytosol] + H2O [cytosol] => ADP [cytosol] + H+ [cytosol] + Phosphate [cytosol] + Co2+ [periplasm]
   Genes: AT687_RS11115 [WP_014307547_1]

13. Cobalt transport in via permease (no H+)
   Co2+ [periplasm] => Co2+ [cytosol]

14. Copper (Cu+2) ABC transporter (periplasm), EC 3.6.3.4
   ATP [cytosol] + Cu2+ [cytosol] + H2O [cytosol] => ADP [cytosol] + H+ [cytosol] + Phosphate [cytosol] + Cu2+ [periplasm]
   Genes: AT687_RS11115 [WP_014307547_1]

15. Copper transport in via permease (no H+)
   Cu2+ [periplasm] => Cu2+ [cytosol]

16. Potassium transport in via proton symport (periplasm)
   H+ [periplasm] + Potassium [periplasm] => H+ [cytosol] + Potassium [cytosol]
   Genes: AT687_RS03185 [WP_004567149_1]

17. Potassium transport out via proton antiport (periplasm)
   Potassium [cytosol] + H+ [periplasm] => H+ [cytosol] + Potassium [periplasm]
   Genes: WP_014307163.1

18. Nickle (Ni+2) ABC transporter (periplasm), EC 3.6.3.24
   ATP [cytosol] + H2O [cytosol] + Nickel [cytosol] => ADP [cytosol] + H+ [cytosol] + Phosphate [cytosol] + Nickel [periplasm]
   Genes: AT687_RS11115 [WP_014307547_1]

19. Nickel (+2) transport in via permease (no H+)
   Nickel [periplasm] => Nickel [cytosol]

20. Nitrite transport in via proton symport, reversible (periplasm)
   H+ [periplasm] + Nitrite [periplasm] <=> H+ [cytosol] + Nitrite [cytosol]
   Genes: AT687_RS02060 [WP_014318661_1]

21. Nitrate transport in via nitrite antiport (periplasm)
   Nitrite [cytosol] + Nitrate [periplasm] => Nitrate [cytosol] + Nitrite [periplasm]
   Genes: AT687_RS02060 [WP_014318661_1]

22. Zinc (Zn+2) ABC transporter, efflux (periplasm), EC 3.6.3.5
   ATP [cytosol] + H2O [cytosol] + Zinc [cytosol] => ADP [cytosol] + H+ [cytosol] + Phosphate [cytosol] + Zinc [periplasm]
   Genes: AT687_RS11115 [WP_014307547_1]

23. Zinc transport in via permease (no H+)
   Zinc [periplasm] => Zinc [cytosol]

Genes: AT687_RS04160, AT687_RS11115, AT687_RS03185, WP_014307163.1, AT687_RS03505, AT687_RS07470, AT687_RS02060